Chromatin organisation > post-translational histone modification > histone lysine methylation > AOD group histone demethylase activities
Lotus japonicus, MapMan bin assignment (PLAZA 5.0)

Identifier: 12.3.3.7
Parent bin: Chromatin organisation > post-translational histone modification > histone lysine methylation
Child terms with annotated genes: Chromatin organisation > post-translational histone modification > histone lysine methylation > AOD group histone demethylase activities > lysine-specific demethylase (LDL/KDM1) (3); Chromatin organisation > post-translational histone modification > histone lysine methylation > AOD group histone demethylase activities > lysine-specific demethylase (LDL3) (2)

Chromatin organisation > post-translational histone modification > histone lysine methylation > AOD group histone demethylase activities > lysine-specific demethylase (LDL/KDM1) (3):
- Lj2g0011089
- Lj3g0026705
- Lj5g0015707

Chromatin organisation > post-translational histone modification > histone lysine methylation > AOD group histone demethylase activities > lysine-specific demethylase (LDL3) (2):
Lj1g0004463, Lj5g0007621
